Arginine and proline metabolism in Bacillus shacheensis HNA 14
Subsystem of EMBL GEMs Bacillus shacheensis HNA 14, a genome-scale metabolic model of Bacillus shacheensis HNA 14. It holds 30 reactions and 34 genes.
The model file names no subsystems; reactions are grouped by the subsystem or pathway that their identifiers have in BiGG, VMH, KEGG or MetaCyc, so a group may be only a fragment of its pathway.

- S-Adenosyl-L-methionine + H+ => S-Adenosylmethioninamine + CO2 in the cytosol. Adenosylmethionine decarboxylase (EC 4.1.1.50), encoded by WP_059103831.1.
- S-Adenosylmethioninamine + Putrescine => 5-Methylthioadenosine + H+ + Spermidine in the cytosol. Spermidine synthase (EC 2.5.1.16), encoded by WP_059104176.1 or WP_059105993.1.
- 5-Methylthioadenosine + H2O => 5-Methylthio-D-ribose + Adenine in the cytosol. Methylthioadenosine nucleosidase (EC 3.2.2.9), encoded by WP_059102725.1.
- 5-Methylthio-D-ribose + ATP => ADP + H+ + 5-Methylthio-5-deoxy-D-ribose 1-phosphate in the cytosol. 5-methylthioribose kinase (EC 2.7.1.100), no gene assigned.
- 5-Methylthio-5-deoxy-D-ribose 1-phosphate <=> 5-Methylthio-5-deoxy-D-ribulose 1-phosphate in the cytosol. 5-methylthioribose-1-phosphate isomerase (EC 5.3.1.23), no gene assigned.
- 5-Methylthio-5-deoxy-D-ribulose 1-phosphate => H2O + 2,3-diketo-5-methylthio-1-phosphopentane in the cytosol. 5-Methylthio-5-deoxy-D-ribulose 1-phosphate dehydratase (EC 4.2.1.109), no gene assigned.
- 2 ATP + L-Glutamine + H2O + Bicarbonate => 2 ADP + Carbamoyl phosphate + L-Glutamate + 2 H+ + Phosphate in the cytosol. Carbamoyl-phosphate synthase (glutamine-hydrolysing) (EC 6.3.5.5), encoded by (WP_059103968.1 and WP_059103969.1) or (WP_059104681.1 and WP_059104682.1).
- Carbamoyl phosphate + Ornithine <=> L-Citrulline + H+ + Phosphate in the cytosol. Ornithine carbamoyltransferase (EC 2.1.3.3), encoded by WP_059103970.1.
- L-Aspartate + ATP + L-Citrulline => AMP + N(omega)-(L-Arginino)succinate + H+ + Diphosphate in the cytosol. Argininosuccinate synthase (EC 6.3.4.5), encoded by WP_059103801.1.
- N(omega)-(L-Arginino)succinate <=> L-Arginine + Fumarate in the cytosol. Argininosuccinate lyase (EC 4.3.2.1), encoded by WP_059103802.1.
- L-Arginine + H+ => Agmatine + CO2 in the cytosol. Arginine decarboxylase (EC 4.1.1.19), encoded by WP_059104978.1.
- Agmatine + H2O => Putrescine + Urea in the cytosol. Agmatinase (EC 3.5.3.11), encoded by WP_059104175.1 or WP_082676404.1.
- 2-Oxoglutarate + Putrescine => 4-Aminobutanal + L-Glutamate in the cytosol. Putrescine Transaminase (EC 2.6.1.82), no gene assigned.
- 4-Aminobutanal + H2O + NAD+ => 4-Aminobutanoate + 2 H+ + NADH in the cytosol. Aminobutyraldehyde dehydrogenase (EC 1.2.1.3), encoded by WP_059104508.1 or WP_059104933.1.
- Acetyl-CoA + L-Glutamate => N-Acetyl-L-glutamate + CoA + H+ in the cytosol. N-acetylglutamate synthase (EC 2.3.1.1), encoded by WP_059103965.1.
- N-Acetyl-L-glutamate + ATP => N-Acetyl-L-glutamyl 5-phosphate + ADP in the cytosol. Acetylglutamate kinase (EC 2.7.2.8), encoded by WP_059103966.1.
- N-Acetyl-L-glutamate 5-semialdehyde + NADP+ + Phosphate <=> N-Acetyl-L-glutamyl 5-phosphate + H+ + NADPH in the cytosol. N-acetyl-g-glutamyl-phosphate reductase (EC 1.2.1.38), encoded by WP_059103964.1.
- N2-Acetyl-L-ornithine + 2-Oxoglutarate <=> N-Acetyl-L-glutamate 5-semialdehyde + L-Glutamate in the cytosol. Acetylornithine transaminase (EC 2.6.1.11), encoded by WP_059103967.1 or WP_059104960.1.
- ATP + L-Glutamate => ADP + L-Glutamate 5-phosphate in the cytosol. Glutamate 5-kinase (EC 2.7.2.11), encoded by WP_082676336.1.
- L-Glutamate 5-phosphate + H+ + NADPH => L-Glutamate 5-semialdehyde + NADP+ + Phosphate in the cytosol. Glutamate-5-semialdehyde dehydrogenase (EC 1.2.1.41), encoded by WP_059103627.1.
- L-Glutamate 5-semialdehyde => 1-Pyrroline-5-carboxylate + H+ + H2O in the cytosol. L-glutamate 5-semialdehyde dehydratase (spontaneous), spontaneous (no gene).
- 1-Pyrroline-5-carboxylate + 2 H2O + NAD+ => L-Glutamate + H+ + NADH in the cytosol. 1-pyrroline-5-carboxylate dehydrogenase (EC 1.5.1.12), encoded by WP_059104443.1.
- L-Glutamate + 2-keto-4-methylthiobutyrate => 2-Oxoglutarate + L-Methionine in the cytosol. 2-keto-4-methylthiobutyrate transamination (EC 2.6.1.5, 2.6.1.57), encoded by WP_059102992.1.
- 2-Oxoglutarate + Ornithine => L-Glutamate + L-Glutamate 5-semialdehyde in the cytosol. Ornithine transaminase (EC 2.6.1.13), encoded by WP_059104960.1.
- 1-Pyrroline-5-carboxylate + 2 H+ + NADPH => NADP+ + L-Proline in the cytosol. Pyrroline-5-carboxylate reductase (EC 1.5.1.2), encoded by WP_059102684.1 or WP_059103626.1.
- FAD + L-Proline => 1-Pyrroline-5-carboxylate + FADH2 + H+ in the cytosol. Proline dehydrogenase (EC 1.5.99.8), encoded by WP_059104441.1.
- 1-Pyrroline-5-carboxylate + 2 H+ + NADH => NAD+ + L-Proline in the cytosol. Pyrroline-5-carboxylate reductase(nadh) (EC 1.5.99.8), encoded by WP_059103626.1.
- Ornithine => Ammonium + L-Proline in the cytosol. Ornithine cyclodeaminase (EC 4.3.1.12), encoded by WP_059102966.1.
- H2O + NAD+ + Succinic semialdehyde => 2 H+ + NADH + Succinate in the cytosol. Succinate-semialdehyde dehydrogenase (NAD) (EC 1.2.1.24), encoded by WP_059104984.1 or WP_059105611.1 or WP_059105777.1.
- H2O + NADP+ + Succinic semialdehyde => 2 H+ + NADPH + Succinate in the cytosol. Succinate-semialdehyde dehydrogenase (NADP) (EC 1.2.1.79), encoded by WP_059102882.1 or WP_059103520.1 or WP_059105611.1 or WP_059105777.1.

Genes: WP_059104508.1, WP_059104933.1, WP_059103966.1, WP_059103965.1, WP_059103967.1, WP_059104960.1, WP_059103831.1, WP_059104175.1, WP_082676404.1, WP_059103964.1, WP_059104978.1, WP_059103802.1, WP_059103801.1, WP_059103968.1, WP_059103969.1, WP_059104681.1, WP_059104682.1, WP_059103627.1, WP_082676336.1, WP_059102725.1, WP_059103970.1, WP_059102966.1, WP_059104443.1, WP_059102684.1, WP_059103626.1, WP_059104441.1, WP_059104176.1, WP_059105993.1, WP_059104984.1, WP_059105611.1, WP_059105777.1, WP_059102882.1, WP_059103520.1, WP_059102992.1